Chorismate biosynthesis in Cryobacterium cryoconiti

Class: Metabolic intermediate biosynthesis. Proteins placed by automatic annotation (unreviewed entries).

Sub-pathway: chorismate from D-erythrose 4-phosphate and phosphoenolpyruvate
Step 1 of 7: 3-deoxy-7-phosphoheptulonate synthase (EC 2.5.1.54). Genes: E3T49_02170 (A0A4Y8JXZ5)
  D-erythrose 4-phosphate + phosphoenolpyruvate + H2O = 7-phospho-2-dehydro-3-deoxy-D-arabino-heptonate + phosphate [RHEA:14717]
Step 2 of 7: 3-dehydroquinate synthase (EC 4.2.3.4). Genes: aroB (E3T49_03905, A0A4Y8K2U7)
  7-phospho-2-dehydro-3-deoxy-D-arabino-heptonate = 3-dehydroquinate + phosphate [RHEA:21968]
Step 3 of 7: 3-dehydroquinate dehydratase (EC 4.2.1.10). Genes: aroQ (E3T49_03855, A0A4Y8K2T8)
  3-dehydroquinate = 3-dehydroshikimate + H2O [RHEA:21096]
Step 5 of 7: shikimate kinase (EC 2.7.1.71). Genes: aroK (E3T49_03910, A0A4Y8K4K6)
  shikimate + ATP = 3-phosphoshikimate + ADP + H(+) [RHEA:13121]
Step 6 of 7: 3-phosphoshikimate 1-carboxyvinyltransferase (EC 2.5.1.19). Genes: aroA (E3T49_06430, A0A4Y8JZV7)
  3-phosphoshikimate + phosphoenolpyruvate = 5-O-(1-carboxyvinyl)-3-phosphoshikimate + phosphate [RHEA:21256]
Step 7 of 7: chorismate synthase (EC 4.2.3.5). Genes: aroC (E3T49_03915, A0A4Y8JYN1)
  5-O-(1-carboxyvinyl)-3-phosphoshikimate = chorismate + phosphate [RHEA:21020]
